MapMan bin: Protein biosynthesis > ribosome biogenesis > small ribosomal subunit (SSU) > SSU processome > pre-40S ribosomal subunit nuclear assembly > UtpB module > assembly factor (UTP12)
Species: Capsicum annuum
Database: MapMan bin assignment (PLAZA 5.0)
Identifier: 17.1.3.2.1.3.3
Parent bin: Protein biosynthesis > ribosome biogenesis > small ribosomal subunit (SSU) > SSU processome > pre-40S ribosomal subunit nuclear assembly > UtpB module

Genes assigned to this bin (2):
- CAN.G1038.14
- CAN.G363.3
